Organism: Populus trichocarpa
Source: MapMan bin assignment (PLAZA 5.0)

Genes assigned to this bin (5):
- LOC18098637 (F-box/LRR-repeat protein 3)
- LOC7478924 (F-box/LRR-repeat protein 3)
- LOC7487347 (F-box/LRR-repeat protein 3)
- LOC7488750 (F-box/LRR-repeat protein 3)
- LOC7498149 (F-box/LRR-repeat protein 3)

MapMan bin: Protein homeostasis > ubiquitin-proteasome system > ubiquitin-fold protein conjugation > Cullin-based ubiquitylation complexes > SKP1-CUL1-FBX (SCF) E3 ubiquitin ligase complexes > F-BOX substrate adaptor activities > substrate adaptor (RAE-like)
Identifier: 19.2.2.8.1.4.4
Parent bin: Protein homeostasis > ubiquitin-proteasome system > ubiquitin-fold protein conjugation > Cullin-based ubiquitylation complexes > SKP1-CUL1-FBX (SCF) E3 ubiquitin ligase complexes > F-BOX substrate adaptor activities
